Organism: Bordetella genomosp. 8. Proteins placed by automatic annotation (unreviewed entries).

Sub-pathway: precorrin-2 from uroporphyrinogen III
Step 1 of 1: uroporphyrinogen-III C-methyltransferase (EC 2.1.1.107); sirohydrochlorin ferrochelatase (EC 4.99.1.4); precorrin-2 dehydrogenase (EC 1.3.1.76). Genes: cysG (CAL12_04950, A0A1W6YGS4)
  uroporphyrinogen III + 2 S-adenosyl-L-methionine = precorrin-2 + 2 S-adenosyl-L-homocysteine + H(+) [RHEA:32459]
  siroheme + 2 H(+) = sirohydrochlorin + Fe(2+) [RHEA:24360]
  precorrin-2 + NAD(+) = sirohydrochlorin + NADH + 2 H(+) [RHEA:15613]

Not placed at a step:
Other members. Genes: CAL12_07020 (A0A1W6YHS5)

Pathway: siroheme biosynthesis (porphyrin-containing compound metabolism) in Bordetella genomosp. 8.
